MapMan bin: Vesicle trafficking > Golgi-ER retrograde trafficking > protein cargo receptor activities
Species: Durio zibethinus
Database: MapMan bin assignment (PLAZA 5.0)
Identifier: 22.2.2
Parent bin: Vesicle trafficking > Golgi-ER retrograde trafficking
Child terms with annotated genes: Vesicle trafficking > Golgi-ER retrograde trafficking > protein cargo receptor activities > cargo receptor (ERV-A) (6); Vesicle trafficking > Golgi-ER retrograde trafficking > protein cargo receptor activities > cargo receptor (ERV-B) (2); Vesicle trafficking > Golgi-ER retrograde trafficking > protein cargo receptor activities > cargo receptor (PDI-C) (3); Vesicle trafficking > Golgi-ER retrograde trafficking > protein cargo receptor activities > K/HDEL-signature cargo receptor (ERD2) (8); Vesicle trafficking > Golgi-ER retrograde trafficking > protein cargo receptor activities > membrane protein cargo receptor (RER1) (7)

Vesicle trafficking > Golgi-ER retrograde trafficking > protein cargo receptor activities > cargo receptor (ERV-A) (6):
- Duzib041G0296
- Duzib093G0069
- Duzib132G0601
- Duzib147G1236
- Duzib248G1334
- Duzib264G0492

Vesicle trafficking > Golgi-ER retrograde trafficking > protein cargo receptor activities > cargo receptor (ERV-B) (2):
- Duzib147G1236
- Duzib264G0492

Vesicle trafficking > Golgi-ER retrograde trafficking > protein cargo receptor activities > cargo receptor (PDI-C) (3):
Duzib170G1176 Duzib213G0427 Duzib268G0498

Vesicle trafficking > Golgi-ER retrograde trafficking > protein cargo receptor activities > K/HDEL-signature cargo receptor (ERD2) (8):
- Duzib211G0398
- Duzib268G0710
- Duzib235G1456
- Duzib177G0762
- Duzib138G0013
- Duzib151G0959
- Duzib192G1012
- Duzib151G0663

Vesicle trafficking > Golgi-ER retrograde trafficking > protein cargo receptor activities > membrane protein cargo receptor (RER1) (7):
Duzib041G0722 Duzib052G0072 Duzib132G0843 Duzib147G1338 Duzib248G1196 Duzib248G1257 Duzib264G1079
